Pathway: D-Amino acid metabolism - Halarcobacter ebronensis
KEGG pathway hebr00470
Organism: Halarcobacter ebronensis (Prokaryotes > Bacteria > Campylobacterota > Halarcobacter)
Projected from a reference pathway through KEGG orthologs, so not all of it need apply to this organism.
Class: Metabolism > Metabolism of other amino acids

Reactions:
L-Alanine <=> D-Alanine (R00401, EC 5.1.1.1). Catalysed by alanine racemase: alr (AEBR_0971).
D-Alanine => D-Alanyl-D-alanine. ATP + 2 D-Alanine <=> ADP + Orthophosphate + D-Alanyl-D-alanine (R01150, EC 6.3.2.4). Catalysed by D-alanine-D-alanine ligase: ddlA (AEBR_0921).
L-Aspartate <=> D-Aspartate (R00491, EC 5.1.1.13). Catalysed by aspartate racemase: AEBR_2487.
D-Glutamine => D-Glutamate. D-Glutamine + H2O <=> D-Glutamate + Ammonia (R01579, EC 3.5.1.2). Catalysed by phosphoribosylformylglycinamidine synthase subunit PurQ / glutaminase: purQ (AEBR_0357).
D-Glutamate => UDP-N-acetylmuramoyl-L-alanyl-D-glutamate. ATP + UDP-N-acetylmuramoyl-L-alanine + D-Glutamate <=> ADP + Orthophosphate + UDP-N-acetylmuramoyl-L-alanyl-D-glutamate (R02783, EC 6.3.2.9). Catalysed by UDP-N-acetylmuramoylalanine--D-glutamate ligase: murD (AEBR_2533).
L-Glutamate <=> D-Glutamate (R00260, EC 5.1.1.3). Catalysed by glutamate racemase: murI (AEBR_2629).
D-Phenylalanine => Phenylpyruvate. D-Phenylalanine + H2O + Quinone <=> Phenylpyruvate + Ammonia + Hydroquinone (R01374, EC 1.4.5.1). Catalysed by D-amino-acid dehydrogenase: AEBR_0928.
LL-2,6-Diaminoheptanedioate <=> meso-2,6-Diaminoheptanedioate (R02735, EC 5.1.1.7). Catalysed by diaminopimelate epimerase: dapF (AEBR_0227).
meso-2,6-Diaminoheptanedioate => L-Lysine. meso-2,6-Diaminoheptanedioate <=> L-Lysine + CO2 (R00451, EC 4.1.1.20). Catalysed by diaminopimelate decarboxylase: lysA (AEBR_0369).
